Thymidylate biosynthesis in Allomuricauda ruestringensis DSM 13258

Genome GCF_000224085.1 (Bacteroidota); 3 of 7 orthologous groups present.

- NrdD, Anaerobic ribonucleoside-triphosphate reductase (COG1328; EC 1.1.98.6): MURRU_RS08225 (WP_014032997.1, 424 aa), MURRU_RS14435 (WP_014034213.1, 617 aa)
  a ribonucleoside 5'-triphosphate + formate + H(+) = a 2'-deoxyribonucleoside 5'-triphosphate + CO2 + H2O
- Dut, dUTP pyrophosphatase (dUTPase) (COG0756; EC 3.6.1.23): MURRU_RS06880 (WP_014032722.1, 144 aa)
  dUTP + H2O = dUMP + diphosphate + H(+)
- ThyA, Thymidylate synthase (COG0207; EC 2.1.1.45): MURRU_RS09560 (WP_014033258.1, 274 aa)
  dUMP + (6R)-5,10-methylene-5,6,7,8-tetrahydrofolate = 7,8-dihydrofolate + dTMP
Not found in this genome: Dcd (COG0717), Dut2 (COG4508), ThyX (COG1351), Tmk (COG0125)
